Organism: Oryza sativa Japonica Group
Source: MapMan bin assignment (MapMan store resource 541)

Genes assigned to this bin (18):
LOC4336545 LOC4326360 LOC4338224 LOC4336441 LOC9267947 LOC4327424 LOC4336445 LOC4336442 LOC4345163 LOC4328078 LOC4338223 LOC9268232 LOC4335677 LOC4336546 LOC4330161 LOC4328077 LOC4337382 LOC4335676

MapMan bin: Nutrient uptake > transition metal homeostasis > transport > ferric cation-chelator transporter (YSL)
Identifier: 25.4.4.8
Parent bin: Nutrient uptake > transition metal homeostasis > transport
